Organism: Pullulanibacillus pueri. Proteins placed by automatic annotation (unreviewed entries).

Sub-pathway: S-adenosyl-L-methionine from L-methionine
Step 1 of 1: methionine adenosyltransferase (EC 2.5.1.6). Genes: metK (GCM10007096_22910, A0A8J2ZWC1), metK (GCM10007096_38470, A0A8J2ZZP2)
  L-methionine + ATP + H2O = S-adenosyl-L-methionine + phosphate + diphosphate [RHEA:21080]

Pathway: S-adenosyl-L-methionine biosynthesis (amino-acid biosynthesis) in Pullulanibacillus pueri.
